Organism: Parafrankia soli. Proteins placed by automatic annotation (unreviewed entries).

Other members. Genes: BBK14_04005 (A0A1S1Q7Z0)

Pathway: phospholipid metabolism (lipid metabolism) in Parafrankia soli.
